# Protein translocation > nucleus > nuclear pore complex (NPC) > cytoplasmic filaments > nucleoporin (CG1)

Organism: Glycine max
Source: MapMan bin assignment (MapMan store resource 533)

Genes assigned to this bin (2):
- LOC100814339 (zinc finger CCCH domain-containing protein 16)
- LOC100782777 (zinc finger CCCH domain-containing protein 16)

Identifier: 23.5.1.7.2
Parent bin: Protein translocation > nucleus > nuclear pore complex (NPC) > cytoplasmic filaments
